A KEGG organism pathway
Organism: Komagataeibacter oboediens (Prokaryotes > Bacteria > Alphaproteobacteria > Komagataeibacter)
Genes are placed on KEGG's reference pathway by orthology. The organism may not use every step.

## Interactions and regulation (reference wiring, genes placed by orthology)
  Key: -> activation, -| inhibition, => induced expression, =| repressed expression, --- binding, -+- dissociation, ..> indirect effect, -/- lost interaction, ... state change.
  LV478_17420 [cheA] -> cheB (phosphorylation)

## Genes
  LV478_17420: response regulator [K03407; EC 2.7.13.3]
  LV478_17440: chemotaxis protein CheW [K03408]
  LV478_17430: chemotaxis protein CheW [K03408]
  cheB (LV478_17415): chemotaxis-specific protein-glutamate methyltransferase CheB [K03412; EC 3.1.1.61, 3.5.1.44]
  LV478_17435: protein-glutamate O-methyltransferase CheR [K00575; EC 2.1.1.80]
  LV478_06895: peptidoglycan -binding protein [K02557]

This pathway is Bacterial chemotaxis - Komagataeibacter oboediens.
KEGG pathway koi02030
Class: Cellular Processes > Cell motility
